Organism: Saccharum spontaneum
Source: MapMan bin assignment (PLAZA 5.0)

Polyprenol reductase (3):
Sspon.05G0004910-1A, Sspon.05G0004910-2B, Sspon.05G0004910-3D

Dehydro-dolichyl diphosphate synthase (5):
Sspon.02G0019560-1A, Sspon.02G0039900-1B, Sspon.02G0039900-3D, Sspon.03G0039800-1C, Sspon.03G0039800-2D

Cis-prenyltransferase (5):
Sspon.01G0035610-1B, Sspon.01G0035610-2D, Sspon.01G0056050-1C, Sspon.01G0056050-2D, Sspon.01G0060850-1D

Kinase (4):
Sspon.04G0018490-1A, Sspon.04G0018490-2B, Sspon.04G0018490-3C, Sspon.04G0018490-4D

MapMan bin: Protein modification > glycosylation > N-linked glycosylation > dolichol-phosphate biosynthesis
Identifier: 18.1.1.1
Parent bin: Protein modification > glycosylation > N-linked glycosylation
Child terms with annotated genes: Protein modification > glycosylation > N-linked glycosylation > dolichol-phosphate biosynthesis > polyprenol reductase (PPRD) (3); Protein modification > glycosylation > N-linked glycosylation > dolichol-phosphate biosynthesis > dehydro-dolichyl diphosphate synthase (DPS) (5); Protein modification > glycosylation > N-linked glycosylation > dolichol-phosphate biosynthesis > cis-prenyltransferase (LEW1) (5); Protein modification > glycosylation > N-linked glycosylation > dolichol-phosphate biosynthesis > dolichol kinase (DOK) (4)
